MapMan bin: Protein homeostasis > proteolysis > serine-type peptidase activities > S8-class protease (subtilisin) families > protease (SBT6.2)
Species: Chenopodium quinoa
Database: MapMan bin assignment (MapMan store resource 546)
Identifier: 19.4.2.1.7
Parent bin: Protein homeostasis > proteolysis > serine-type peptidase activities > S8-class protease (subtilisin) families

Genes assigned to this bin (2):
- aur62015965-ra
- aur62021171-ra
